AGORA2 Streptococcus agalactiae ERR2221173: Cholesterol metabolism
Organism: Streptococcus agalactiae ERR2221173
5 reactions and 3 genes.

reaction | equation | compartment | EC | gene rule | PMID
DMATT: Dimethylallyltranstransferase | Dimethylallyl diphosphate + Isopentenyl diphosphate → Geranyl diphosphate + Diphosphate | cytosol | 2.5.1.1 | unknown genes and ERR2221173.contigs.RAST.CDS.768 and unknown gene | -
GRTT: Geranyltranstransferase | Geranyl diphosphate + Isopentenyl diphosphate → Farnesyl diphosphate + Diphosphate | cytosol | 2.5.1.10 | ERR2221173.contigs.RAST.CDS.768 and unknown genes | -
FRTT: Farnesyltranstransferase | Farnesyl diphosphate + Isopentenyl diphosphate → 2-trans,6-trans,10-trans-geranylgeranyl diphosphate(3-) + Diphosphate | cytosol | 2.5.1.29 | ERR2221173.contigs.RAST.CDS.1256 | -
FT: Farnesyltranstransferase (Trans, Trans, Cis-Geranylgeranyl Diphosphate-Generating) | Farnesyl diphosphate + Isopentenyl diphosphate → Diphosphate + trans,trans,cis-Geranylgeranyl diphosphate | cytosol | 2.5.1.- | ERR2221173.contigs.RAST.CDS.1398 | -
r0488: (R)-Mevalonate:NADP+ Oxidoreductase (Coa Acylating) | CoA + (R)-mevalonate + 2 NADP+ ⇌ 2 H+ + Hydroxymethylglutaryl-CoA + 2 NADPH | cytosol | 1.1.1.34 | - | -